Vesicle trafficking > post-Golgi trafficking > vesicle tethering > RAB-GTPase activities > E-class RAB GTPase
Ceratophyllum demersum, MapMan bin assignment (PLAZA 5.0)

Identifier: 22.3.4.1.5
Parent bin: Vesicle trafficking > post-Golgi trafficking > vesicle tethering > RAB-GTPase activities

Genes assigned to this bin (3):
- CDE02G1467
- CDE08G0137
- CDE09G1000
